Trehalose biosynthesis in Kocuria marina subsp. indica

Class: Glycan biosynthesis. Proteins placed by automatic annotation (unreviewed entries).

Member: trehalose-phosphatase (EC 3.1.3.12). Genes: SAMN06296028_110101 (A0A1X7DC45)
  alpha,alpha-trehalose 6-phosphate + H2O = alpha,alpha-trehalose + phosphate [RHEA:23420]
Other members. Genes: SAMN06296028_10482 (A0A1X7CLV5)
